Pathway: Fructose and mannose metabolism - Nannospalax galili (Upper Galilee mountains blind mole rat)
KEGG pathway ngi00051
Organism: Nannospalax galili (Upper Galilee mountains blind mole rat) (Eukaryotes > Animals > Mammals > Rodents)
Genes are placed on KEGG's reference pathway by orthology. The organism may not use every step.
Class: Metabolism > Carbohydrate metabolism

[GDP-Man biosynthesis, Man => GDP-Man (module M01015, complete in this genome)]
1) D-Mannose => D-Mannose 6-phosphate. ATP + D-Mannose <=> ADP + D-Mannose 6-phosphate (R01326, EC 2.7.1.1). Catalysed by hexokinase: Hk2 (103726981), Hk1 (103729731), Hkdc1 (103729733), Hk3 (103745389).
2) D-Mannose 6-phosphate <=> D-Mannose 1-phosphate (R01818, EC 5.4.2.8). Catalysed by phosphomannomutase: Pmm2 (103731593), Pmm1 (103743473).
3) D-Mannose 1-phosphate => GDP-mannose. GTP + D-Mannose 1-phosphate <=> Diphosphate + GDP-mannose (R00885, EC 2.7.7.13). Catalysed by mannose-1-phosphate guanylyltransferase: Gmppa (103727763), Gmppb (103750182).

[GDP-L-Fuc biosynthesis, GDP-Man => GDP-L-Fuc (module M01016, complete in this genome)]
1) GDP-mannose => GDP-4-dehydro-6-deoxy-D-mannose. GDP-mannose <=> GDP-4-dehydro-6-deoxy-D-mannose + H2O (R00888, EC 4.2.1.47). Catalysed by GDPmannose 4,6-dehydratase: Gmds (103736995).
2) GDP-4-dehydro-6-deoxy-D-mannose => GDP-L-fucose. GDP-L-fucose + NADP+ <=> GDP-4-dehydro-6-deoxy-D-mannose + NADPH + H+ (R05692, EC 1.1.1.271). Catalysed by GDP-L-fucose synthase: Gfus (103735284).

[Further reactions]
* D-Fructose 6-phosphate <=> D-Mannose 6-phosphate. D-Mannose 6-phosphate <=> D-Fructose 6-phosphate (R00772, EC 5.3.1.8). Catalysed by mannose-6-phosphate isomerase: Mpi (103736881).
* D-Fructose => D-Fructose 6-phosphate. ATP + D-Fructose <=> ADP + D-Fructose 6-phosphate (R00760, EC 2.7.1.1). Catalysed by hexokinase: Hk2, Hk1, Hkdc1, Hk3.
* D-Fructose 6-phosphate => D-Fructose 1,6-bisphosphate. ATP + D-Fructose 6-phosphate <=> ADP + D-Fructose 1,6-bisphosphate (R00756, EC 2.7.1.11). Catalysed by 6-phosphofructokinase 1: Pfkl (103729352), Pfkp (103736246), Pfkm (103740624), 108489982.
* D-Fructose 1,6-bisphosphate => D-Fructose 6-phosphate. D-Fructose 1,6-bisphosphate + H2O <=> D-Fructose 6-phosphate + Orthophosphate (R00762, EC 3.1.3.11). Catalysed by fructose-1,6-bisphosphatase I: 103735981, 103740947, 103740950.
* D-Fructose 1,6-bisphosphate <=> D-Glyceraldehyde 3-phosphate. D-Fructose 1,6-bisphosphate <=> Glycerone phosphate + D-Glyceraldehyde 3-phosphate (R01068, EC 4.1.2.13). Catalysed by fructose-bisphosphate aldolase, class I: Aldoa (103726384), Aldoc (103740044), Aldob (103749101).
* D-Glyceraldehyde 3-phosphate <=> Glycerone phosphate (R01015, EC 5.3.1.1). Catalysed by triosephosphate isomerase (TIM): Tpi1 (103727499).
* beta-D-Fructose 2,6-bisphosphate => D-Fructose 6-phosphate. beta-D-Fructose 2,6-bisphosphate + H2O <=> D-Fructose 6-phosphate + Orthophosphate (R00763, EC 3.1.3.46). Catalysed by 6-phosphofructo-2-kinase / fructose-2,6-biphosphatase 3: Pfkfb3 (103727299); fructose-2,6-bisphosphatase: Tigar (103727546); 6-phosphofructo-2-kinase / fructose-2,6-biphosphatase 1: Pfkfb1 (103738664); 6-phosphofructo-2-kinase / fructose-2,6-biphosphatase 2: Pfkfb2 (103725929); 6-phosphofructo-2-kinase / fructose-2,6-biphosphatase 4: Pfkfb4 (103750221).
* D-Fructose => D-Fructose 1-phosphate. ATP + D-Fructose <=> ADP + D-Fructose 1-phosphate (R00866, EC 2.7.1.3). Catalysed by ketohexokinase: Khk (103735676).
* D-Fructose 1-phosphate <=> Glycerone phosphate + D-Glyceraldehyde (R02568, EC 4.1.2.13). Catalysed by fructose-bisphosphate aldolase, class I: Aldoa, Aldoc, Aldob.
* D-Glyceraldehyde => D-Glyceraldehyde 3-phosphate. ATP + D-Glyceraldehyde <=> ADP + D-Glyceraldehyde 3-phosphate (R01059, EC 2.7.1.28). Catalysed by triose/dihydroxyacetone kinase / FAD-AMP lyase (cyclizing): Tkfc (103724936).
* beta-D-Fructose 2,6-bisphosphate => beta-D-Fructose 6-phosphate. beta-D-Fructose 2,6-bisphosphate + H2O <=> beta-D-Fructose 6-phosphate + Orthophosphate (R02731, EC 3.1.3.46). Catalysed by 6-phosphofructo-2-kinase / fructose-2,6-biphosphatase 3: Pfkfb3; fructose-2,6-bisphosphatase: Tigar.
* D-Sorbitol <=> D-Fructose. D-Sorbitol + NAD+ <=> D-Fructose + NADH + H+ (R00875, EC 1.1.1.14). Catalysed by L-iditol 2-dehydrogenase: Sord (103746886).
* D-Sorbitol <=> alpha-D-Glucose. D-Sorbitol + NADP+ <=> alpha-D-Glucose + NADPH + H+ (R01787, EC 1.1.1.21). Catalysed by aldehyde reductase: Akr1b10 (103736560), Akr1b1 (103736561).
* L-Fucose => L-Fucose 1-phosphate. ATP + L-Fucose <=> ADP + L-Fucose 1-phosphate (R03161, EC 2.7.1.52). Catalysed by fucokinase: Fcsk (103735635).
* L-Fucose 1-phosphate <=> GDP-L-fucose. GTP + L-Fucose 1-phosphate <=> Diphosphate + GDP-L-fucose (R01951, EC 2.7.7.30). Catalysed by fucose-1-phosphate guanylyltransferase: Fpgt (103750548).
* L-Fucose => L-Fucono-1,5-lactone. L-Fucose + NAD+ <=> L-Fucono-1,5-lactone + NADH + H+ (R08926, EC 1.1.1.122). Catalysed by D-threo-aldose 1-dehydrogenase: Hsd17b14 (103743631).
* L-Fuconate => 2-Dehydro-3-deoxy-L-fuconate. L-Fuconate <=> 2-Dehydro-3-deoxy-L-fuconate + H2O (R03688, EC 4.2.1.68). Catalysed by L-fuconate dehydratase: Enosf1 (103728968).
* alpha-L-Fucopyranose <=> beta-L-Fucopyranose (R10764, EC 5.1.3.29). Catalysed by L-fucose mutarotase: Fuom (103725839).

[Modules complete in this genome]
* GDP-L-Fuc biosynthesis, GDP-Man => GDP-L-Fuc (M01016)
* GDP-Man biosynthesis, Man => GDP-Man (M01015)
* GDP-Man biosynthesis, Fru-6P => GDP-Man (M01000)
